DNA replication in Pneumocystis carinii B80

Class: Genetic information processing. Proteins placed by automatic annotation (unreviewed entries).

Member: ribonucleoside-diphosphate reductase (EC 1.17.4.1). Genes: T552_02057 (A0A0W4ZGW9)
  a 2'-deoxyribonucleoside 5'-diphosphate + [thioredoxin]-disulfide + H2O = a ribonucleoside 5'-diphosphate + [thioredoxin]-dithiol [RHEA:23252]
